Pathway: Phenylalanine, tyrosine and tryptophan biosynthesis - Candidatus Arsenophonus lipoptenae
KEGG pathway asy00400
Organism: Candidatus Arsenophonus lipoptenae (Prokaryotes > Bacteria > Enterobacteria > Arsenophonus)
Projected from a reference pathway through KEGG orthologs, so not all of it need apply to this organism.
Only part of this genome's gene assignments is listed here.
Class: Metabolism > Amino acid metabolism

## Shikimate pathway, phosphoenolpyruvate + erythrose-4P => chorismate (module M00022, complete in this genome)
(1) Phosphoenolpyruvate + D-Erythrose 4-phosphate => 2-Dehydro-3-deoxy-D-arabino-heptonate 7-phosphate. Phosphoenolpyruvate + D-Erythrose 4-phosphate + H2O <=> 2-Dehydro-3-deoxy-D-arabino-heptonate 7-phosphate + Orthophosphate (R01826, EC 2.5.1.54). Catalysed by 3-deoxy-7-phosphoheptulonate synthase: aroG (AUT07_00572).
(2) 2-Dehydro-3-deoxy-D-arabino-heptonate 7-phosphate => 3-Dehydroquinate. 2-Dehydro-3-deoxy-D-arabino-heptonate 7-phosphate <=> 3-Dehydroquinate + Orthophosphate (R03083, EC 4.2.3.4). Catalysed by 3-dehydroquinate synthase: aroB (AUT07_00296).
(3) 3-Dehydroquinate <=> 3-Dehydroshikimate. 3-Dehydroquinate <=> 3-Dehydroshikimate + H2O (R03084, EC 4.2.1.10). Catalysed by 3-dehydroquinate dehydratase II: aroQ (AUT07_00424).
(4) 3-Dehydroshikimate <=> Shikimate. Shikimate + NADP+ <=> 3-Dehydroshikimate + NADPH + H+ (R02413, EC 1.1.1.25). Catalysed by shikimate dehydrogenase: aroE (AUT07_00478).
(5) Shikimate => Shikimate 3-phosphate. ATP + Shikimate <=> ADP + Shikimate 3-phosphate (R02412, EC 2.7.1.71). Catalysed by shikimate kinase: aroK (AUT07_00295).
(6) Shikimate 3-phosphate <=> 5-O-(1-Carboxyvinyl)-3-phosphoshikimate. Phosphoenolpyruvate + Shikimate 3-phosphate <=> Orthophosphate + 5-O-(1-Carboxyvinyl)-3-phosphoshikimate (R03460, EC 2.5.1.19). Catalysed by 3-phosphoshikimate 1-carboxyvinyltransferase: aroA (AUT07_00570).
(7) 5-O-(1-Carboxyvinyl)-3-phosphoshikimate => Chorismate. 5-O-(1-Carboxyvinyl)-3-phosphoshikimate <=> Chorismate + Orthophosphate (R01714, EC 4.2.3.5). Catalysed by chorismate synthase: aroC (AUT07_00338).

## Further reactions
* Phenylpyruvate <=> L-Phenylalanine. L-Phenylalanine + 2-Oxoglutarate <=> Phenylpyruvate + L-Glutamate (R00694, EC 2.6.1.1). Catalysed by aspartate aminotransferase: aspC (AUT07_00561).
* 3-(4-Hydroxyphenyl)pyruvate <=> L-Tyrosine. L-Tyrosine + 2-Oxoglutarate <=> 3-(4-Hydroxyphenyl)pyruvate + L-Glutamate (R00734, EC 2.6.1.1). Catalysed by aspartate aminotransferase: aspC.

## Modules complete in this genome
* Shikimate pathway, phosphoenolpyruvate + erythrose-4P => chorismate (M00022)
